7-cyano-7-deazaguanine biosynthesis in Anaerobacillus isosaccharinicus

Class: Purine metabolism. Proteins placed by automatic annotation (unreviewed entries).

Member: 6-carboxytetrahydropterin synthase (EC 4.1.2.50). Genes: queD (AWH56_006995, A0A1S2MHQ7)
  7,8-dihydroneopterin 3'-triphosphate + H2O = 6-carboxy-5,6,7,8-tetrahydropterin + triphosphate + acetaldehyde + 2 H(+) [RHEA:27966]
Member: 7-carboxy-7-deazaguanine synthase (EC 4.3.99.3). Genes: queE (AWH56_006990, A0A1S2MFH8)
  6-carboxy-5,6,7,8-tetrahydropterin + H(+) = 7-carboxy-7-carbaguanine + NH4(+) [RHEA:27974]
Member: 7-cyano-7-deazaguanine synthase (EC 6.3.4.20). Genes: queC (AWH56_007000, A0A7S7LA84)
  7-carboxy-7-carbaguanine + NH4(+) + 2 ATP = 7-cyano-7-carbaguanine + 2 AMP + 2 diphosphate + 2 H(+) [RHEA:27982]
